# Pkm
Organism: Mus musculus (translated from human by orthology)
Modification: phosphorylation
Evidence: text mining, prediction, high-throughput screens or automatic expansion of pathway diagrams; not curated as such by hand; the effect may be indirect
Protein name: Pyruvate kinase PKM

Proteins and sites reported downstream:
- Bcl2: Thr69 [REACH, RLIMS-P, Sparser; PMID 28035139, 29299177, 31921178, 33643814]; Ser70 [RLIMS-P; PMID 28035139]
- Ctnnb1: Tyr333 [REACH, Sparser; PMID 27485204, 33987181]
- H2ax: Ser140 [REACH, Sparser; PMID 29312595, 33292198, 33834022]
- Myc: Ser62 [REACH, Sparser; PMID 33013387]
- Myl2: Ser15 [RLIMS-P; PMID 25412762]
- Pak2: Ser20 [REACH, RLIMS-P, Sparser; PMID 29335522, 30367676, 31654067]; Ser141 [REACH; PMID 29335522, 30367676]; Ser192 [REACH; PMID 29335522, 30367676]; Ser197 [REACH; PMID 29335522, 30367676]
- Pkm: Tyr105 [REACH; PMID 33748166]; Thr365 [REACH; PMID 26258887]